A KEGG organism pathway
Organism: Pseudomonas vesperimontis (Prokaryotes > Bacteria > other Gammaproteobacteria > Pseudomonas)
Projected from a reference pathway through KEGG orthologs, so not all of it need apply to this organism.
Only part of this genome's gene assignments is listed here.

Genes:
  rplK (WOB24_02450): large subunit ribosomal protein L11 [K02867]
  rplN (WOB24_02555): large subunit ribosomal protein L14 [K02874]
  rplP (WOB24_02540): large subunit ribosomal protein L16 [K02878]
  rplX (WOB24_02560): large subunit ribosomal protein L24 [K02895]
  rpmB (WOB24_17015): large subunit ribosomal protein L28 [K02902]
  rplC (WOB24_02505): large subunit ribosomal protein L3 [K02906]
  rpmG (WOB24_17010): large subunit ribosomal protein L33 [K02913]
  rpmJ (WOB24_02610): large subunit ribosomal protein L36 [K02919]
  rplI (WOB24_15510): large subunit ribosomal protein L9 [K02939]
  rpsA (WOB24_11915): small subunit ribosomal protein S1 [K02945]
  rpsL (WOB24_02480): small subunit ribosomal protein S12 [K02950]
  rpsS (WOB24_02525): small subunit ribosomal protein S19 [K02965]
  rpsB (WOB24_12745): small subunit ribosomal protein S2 [K02967]
  rpsF (WOB24_15525): small subunit ribosomal protein S6 [K02990]
  rpsG (WOB24_02485): small subunit ribosomal protein S7 [K02992]
  rpsH (WOB24_02575): small subunit ribosomal protein S8 [K02994]
  rpsI (WOB24_03360): small subunit ribosomal protein S9 [K02996]

This pathway is Ribosome - Pseudomonas vesperimontis.
KEGG pathway pvq03010
Class: Genetic Information Processing > Translation
